Rubisco shunt in Roseitalea porphyridii
Subsystem of Roseitalea-porphyridii (paromita98/RECONSTRUCTION-OF-GENOME-SCALE-METABOLIC-MODEL), a genome-scale metabolic model of Roseitalea porphyridii. It holds 27 reactions and 6 genes.

reaction | equation | compartment | EC | gene rule | PMID
rxn00018_c0: 3-phospho-D-glycerate carboxy-lyase (dimerizing; D-ribulose-1,5-bisphosphate-forming) | H2O + CO2 + D-Ribulose 1,5-bisphosphate → 2 H+ + 2 3-Phosphoglycerate | cytosol | 4.1.1.39 | - | -
rxn01106_c0: 2-Phospho-D-glycerate 2,3-phosphomutase | 2-Phospho-D-glycerate ⇌ 3-Phosphoglycerate | cytosol | 5.4.2.11, 3.1.3.13 | NZ_CP036532_1_265936_265319 | -
rxn00459_c0: 2-phospho-D-glycerate hydro-lyase (phosphoenolpyruvate-forming) | 2-Phospho-D-glycerate ⇌ H2O + Phosphoenolpyruvate | cytosol | 4.2.1.11 | NZ_CP036532_1_1805867_1807093 | -
rxn00148_c0: ATP:pyruvate 2-O-phosphotransferase | H+ + ADP + Phosphoenolpyruvate → Pyruvate + ATP | cytosol | 2.7.1.40 | NZ_CP036532_1_2995256_2993856 | -
rxn00304_c0: GTP:pyruvate 2-O-phosphotransferase | H+ + Phosphoenolpyruvate + GDP → Pyruvate + GTP | cytosol | 2.7.1.40 | NZ_CP036532_1_2995256_2993856 | -
rxn00411_c0: CTP:pyruvate 2-O-phosphotransferase | H+ + Phosphoenolpyruvate + CDP → Pyruvate + CTP | cytosol | 2.7.1.40 | NZ_CP036532_1_2995256_2993856 | -
rxn00460_c0: UTP:pyruvate 2-O-phosphotransferase | H+ + UDP + Phosphoenolpyruvate → Pyruvate + UTP | cytosol | 2.7.1.40 | NZ_CP036532_1_2995256_2993856 | -
rxn00517_c0: ITP:pyruvate 2-O-phosphotransferase | H+ + Phosphoenolpyruvate + IDP → Pyruvate + ITP | cytosol | 2.7.1.40 | NZ_CP036532_1_2995256_2993856 | -
rxn00840_c0: dATP:pyruvate 2-O-phosphotransferase | H+ + Phosphoenolpyruvate + dADP → Pyruvate + dATP | cytosol | 2.7.1.40 | NZ_CP036532_1_2995256_2993856 | -
rxn01354_c0: dGTP:pyruvate 2-O-phosphotransferase | H+ + Phosphoenolpyruvate + dGDP → Pyruvate + dGTP | cytosol | 2.7.1.40 | NZ_CP036532_1_2995256_2993856 | -
rxn01667_c0: NTP:pyruvate O2-phosphotransferase | H+ + Phosphoenolpyruvate + NDP → Pyruvate + NTP | cytosol | 2.7.1.40 | NZ_CP036532_1_2995256_2993856 | -
rxn02251_c0: D-Ribulose 1,5-bisphosphate oxygenase | O2 + D-Ribulose 1,5-bisphosphate → 2 H+ + 3-Phosphoglycerate + 2-Phosphoglycolate | cytosol | 4.1.1.39 | - | -
rxn02936_c0: 3-Phospho-D-erythronate hydro-lyase | 3-Phospho-D-erythronate ⇌ H2O + Phosphoenol-4-deoxy-3-tetrulosonate | cytosol | 4.2.1.11 | NZ_CP036532_1_1805867_1807093 | -
rxn33862_c0: Ribulose Phosphate 3 Epimerase | L-ribulose-5-phosphate ⇌ L-Xylulose 5-phosphate | cytosol | 5.1.3.1 | NZ_CP036532_1_2111426_2112076 | -
rxn00777_c0: D-ribose-5-phosphate aldose-ketose-isomerase | ribose-5-phosphate ⇌ D-Ribulose5-phosphate | cytosol | 5.3.1.6 | - | -
rxn01116_c0: D-Ribulose-5-phosphate 3-epimerase | D-Ribulose5-phosphate ⇌ D-Xylulose5-phosphate | cytosol | 5.1.3.1 | NZ_CP036532_1_2111426_2112076 | -
rxn00785_c0: D-Fructose 6-phosphate:D-glyceraldehyde-3-phosphate glycolaldehyde transferase | D-fructose-6-phosphate + Glyceraldehyde3-phosphate ⇌ D-Xylulose5-phosphate + D-Erythrose4-phosphate | cytosol | 2.2.1.1 | NZ_CP036532_1_2956097_2954160 | -
rxn01200_c0: Sedoheptulose-7-phosphate:D-glyceraldehyde-3-phosphate glycolaldehyde transferase | Glyceraldehyde3-phosphate + Sedoheptulose7-phosphate ⇌ ribose-5-phosphate + D-Xylulose5-phosphate | cytosol | 2.2.1.1 | NZ_CP036532_1_2956097_2954160 | -
rxn04443_c0: sedoheptulose-7-phosphate:D-glyceraldehyde-3-phosphate glycolaldehydetransferase | ribose-5-phosphate + Aminofructose 6-phosphate ⇌ Sedoheptulose7-phosphate + Iminoerythrose 4-phosphate | cytosol | 2.2.1.1 | NZ_CP036532_1_2956097_2954160 | -
rxn01333_c0: sedoheptulose-7-phosphate:D-glyceraldehyde-3-phosphate glyceronetransferase | Glyceraldehyde3-phosphate + Sedoheptulose7-phosphate ⇌ D-fructose-6-phosphate + D-Erythrose4-phosphate | cytosol | 2.2.1.2 | NZ_CP036532_1_3389659_3390306 | -
rxn15271_c0: beta-D-Fructose 6-phosphate:D-glyceraldehyde-3-phosphate glycolaldehyde transferase | Glyceraldehyde3-phosphate + 6-O-phosphonato-beta-D-fructofuranose ⇌ D-Xylulose5-phosphate + D-Erythrose4-phosphate | cytosol | 2.2.1.1 | NZ_CP036532_1_2956097_2954160 | -
rxn04676_c0: D-xylulose-5-phosphate:thiamin diphosphate glycolaldehydetransferase | TPP + D-Xylulose5-phosphate ⇌ Glyceraldehyde3-phosphate + 2-(1,2-Dihydroxyethyl)-TPP | cytosol | 2.2.1.1 | NZ_CP036532_1_2956097_2954160 | -
rxn15228_c0: Sedoheptulose-7-phosphate:D-glyceraldehyde-3-phosphate glycolaldehyde transferase | Glyceraldehyde3-phosphate + Sedoheptulose7-phosphate ⇌ D-Xylulose5-phosphate + alpha-D-Ribose 5-phosphate | cytosol | 2.2.1.1 | NZ_CP036532_1_2956097_2954160 | -
rxn15114_c0: D-ribose-5-phosphate aldose-ketose-isomerase | alpha-D-Ribose 5-phosphate ⇌ D-Ribulose5-phosphate | cytosol | 5.3.1.6 | - | -
rxn15630_c0: sedoheptulose-7-phosphate:D-glyceraldehyde-3-phosphate glycolaldehydetransferase | Aminofructose 6-phosphate + alpha-D-Ribose 5-phosphate ⇌ Sedoheptulose7-phosphate + Iminoerythrose 4-phosphate | cytosol | 2.2.1.1 | NZ_CP036532_1_2956097_2954160 | -
rxn04678_c0: D-Sedoheptulose-7-phosphate:thiamin diphosphate glycolaldehydetransferase | TPP + Sedoheptulose7-phosphate ⇌ ribose-5-phosphate + 2-(1,2-Dihydroxyethyl)-TPP | cytosol | 2.2.1.1 | NZ_CP036532_1_2956097_2954160 | -
rxn15640_c0: D-Sedoheptulose-7-phosphate:thiamin diphosphate glycolaldehydetransferase | TPP + Sedoheptulose7-phosphate ⇌ 2-(1,2-Dihydroxyethyl)-TPP + alpha-D-Ribose 5-phosphate | cytosol | 2.2.1.1 | NZ_CP036532_1_2956097_2954160 | -

Genes: NZ_CP036532_1_2995256_2993856, NZ_CP036532_1_1805867_1807093, NZ_CP036532_1_2956097_2954160, NZ_CP036532_1_265936_265319, NZ_CP036532_1_2111426_2112076, NZ_CP036532_1_3389659_3390306